Arginine and proline metabolism - Shigella sonnei Ss046
KEGG pathway ssn00330
Organism: Shigella sonnei Ss046 (Prokaryotes > Bacteria > Enterobacteria > Shigella)
The steps and any description are KEGG's general ones. This genome's genes are matched to them by orthology.
Class: Metabolism > Amino acid metabolism

## GABA biosynthesis, prokaryotes, putrescine => GABA (module M00136, complete in this genome)
Step 1: Putrescine => gamma-L-Glutamylputrescine. ATP + L-Glutamate + Putrescine <=> ADP + Orthophosphate + gamma-L-Glutamylputrescine (R07414, EC 6.3.1.11). Catalysed by gamma-glutamylputrescine synthase: SSON_1843.
Step 2: gamma-L-Glutamylputrescine => gamma-Glutamyl-gamma-aminobutyraldehyde. gamma-L-Glutamylputrescine + H2O + Oxygen <=> gamma-Glutamyl-gamma-aminobutyraldehyde + Ammonia + Hydrogen peroxide (R07415, EC 1.4.3.-). Catalysed by gamma-glutamylputrescine oxidase: ordL (SSON_1839).
Step 3: gamma-Glutamyl-gamma-aminobutyraldehyde => 4-(L-gamma-Glutamylamino)butanoate. gamma-Glutamyl-gamma-aminobutyraldehyde + NAD+ + H2O <=> 4-(L-gamma-Glutamylamino)butanoate + NADH + H+ (R07417, EC 1.2.1.99). Catalysed by 4-(gamma-glutamylamino)butanal dehydrogenase: aldH (SSON_1840). Alternatively: gamma-Glutamyl-gamma-aminobutyraldehyde + NADP+ + H2O <=> 4-(L-gamma-Glutamylamino)butanoate + NADPH + H+ (R07418, EC 1.2.1.99). Catalysed by 4-(gamma-glutamylamino)butanal dehydrogenase: aldH.
Step 4: 4-(L-gamma-Glutamylamino)butanoate => 4-Aminobutanoate. 4-(L-gamma-Glutamylamino)butanoate + H2O <=> 4-Aminobutanoate + L-Glutamate (R07419, EC 3.5.1.94). Catalysed by gamma-glutamyl-gamma-aminobutyrate hydrolase: ycjL (SSON_1842).

## Polyamine biosynthesis, arginine => agmatine => putrescine => spermidine (module M00133, complete in this genome)
Step 1: L-Arginine => Agmatine. L-Arginine <=> Agmatine + CO2 (R00566, EC 4.1.1.19). Catalysed by arginine decarboxylase: adiA (SSON_4292); arginine decarboxylase: speA (SSON_3092).
Step 2: Agmatine => Putrescine. Agmatine + H2O <=> Putrescine + Urea (R01157, EC 3.5.3.11). Catalysed by agmatinase: speB (SSON_3091).
Step 3: New starting compound: S-Adenosyl-L-methionine => S-Adenosylmethioninamine. S-Adenosyl-L-methionine + H+ <=> S-Adenosylmethioninamine + CO2 (R00178, EC 4.1.1.50). Catalysed by S-adenosylmethionine decarboxylase: speD (SSON_0128).
Step 4: S-Adenosylmethioninamine + Putrescine => Spermidine. S-Adenosylmethioninamine + Putrescine <=> 5'-Methylthioadenosine + Spermidine (R01920, EC 2.5.1.16). Catalysed by spermidine synthase: speE (SSON_0129).

## Proline biosynthesis, glutamate => proline (module M00015, complete in this genome)
Step 1: L-Glutamate => L-Glutamyl 5-phosphate. ATP + L-Glutamate <=> ADP + L-Glutamyl 5-phosphate (R00239, EC 2.7.2.11). Catalysed by glutamate 5-kinase: proB (SSON_0284).
Step 2: L-Glutamyl 5-phosphate => L-Glutamate 5-semialdehyde. L-Glutamate 5-semialdehyde + Orthophosphate + NADP+ <=> L-Glutamyl 5-phosphate + NADPH + H+ (R03313, EC 1.2.1.41). Catalysed by glutamate-5-semialdehyde dehydrogenase: proA (SSON_0285).
Step 3: L-Glutamate 5-semialdehyde <=> (S)-1-Pyrroline-5-carboxylate. L-Glutamate 5-semialdehyde <=> (S)-1-Pyrroline-5-carboxylate + H2O (R03314). Non-enzymatic.
Step 4: (S)-1-Pyrroline-5-carboxylate <=> L-Proline. L-Proline + NADP+ <=> (S)-1-Pyrroline-5-carboxylate + NADPH + H+ (R01251, EC 1.5.1.2). Catalysed by pyrroline-5-carboxylate reductase: proC (SSON_0362).

## Proline degradation, proline => glutamate (module M00970, complete in this genome)
Step 1: L-Proline => (S)-1-Pyrroline-5-carboxylate. L-Proline + Quinone <=> (S)-1-Pyrroline-5-carboxylate + Hydroquinone (R01253, EC 1.5.5.2). Catalysed by RHH-type transcriptional regulator, proline utilization regulon repressor / proline dehydrogenase / delta 1-pyrroline-5-carboxylate dehydrogenase: putA (SSON_1034).
Step 2: (S)-1-Pyrroline-5-carboxylate <=> L-Glutamate 5-semialdehyde. L-Glutamate 5-semialdehyde <=> (S)-1-Pyrroline-5-carboxylate + H2O (R03314). Non-enzymatic.
Step 3: L-Glutamate 5-semialdehyde => L-Glutamate. L-Glutamate 5-semialdehyde + NADP+ + H2O <=> L-Glutamate + NADPH + H+ (R13148, EC 1.2.1.88). Catalysed by RHH-type transcriptional regulator, proline utilization regulon repressor / proline dehydrogenase / delta 1-pyrroline-5-carboxylate dehydrogenase: putA.

## Arginine succinyltransferase pathway, arginine => glutamate (module M00879, partly present)
Step 1: L-Arginine => N2-Succinyl-L-arginine. Succinyl-CoA + L-Arginine <=> CoA + N2-Succinyl-L-arginine (R00832, EC 2.3.1.109). Catalysed by arginine N-succinyltransferase: SSON_1410.
Step 2: N2-Succinyl-L-arginine => N2-Succinyl-L-ornithine. N2-Succinyl-L-arginine + 2 H2O <=> N2-Succinyl-L-ornithine + CO2 + 2 Ammonia (R04189, EC 3.5.3.23). Catalysed by succinylarginine dihydrolase: SSON_1412.
Step 3: N2-Succinyl-L-ornithine => N-Succinyl-L-glutamate 5-semialdehyde. N2-Succinyl-L-ornithine + 2-Oxoglutarate <=> N-Succinyl-L-glutamate 5-semialdehyde + L-Glutamate (R04217, EC 2.6.1.81). Catalysed by succinylornithine aminotransferase: cstC (SSON_1409).
Step 4: N-Succinyl-L-glutamate 5-semialdehyde => N-Succinyl-L-glutamate. Reaction R05049. No gene is listed for this step.
Step 5: N-Succinyl-L-glutamate => L-Glutamate. N-Succinyl-L-glutamate + H2O <=> L-Glutamate + Succinate (R00411, EC 3.5.1.96). Catalysed by succinylglutamate desuccinylase: ydjS (SSON_1413).

## Further reactions
  (S)-1-Pyrroline-5-carboxylate <=> L-Proline. L-Proline + NAD+ <=> (S)-1-Pyrroline-5-carboxylate + NADH + H+ (R01248, EC 1.5.1.2). Catalysed by pyrroline-5-carboxylate reductase: proC.
  L-Ornithine => Putrescine. L-Ornithine <=> Putrescine + CO2 (R00670, EC 4.1.1.17). Catalysed by ornithine decarboxylase: speF (SSON_0644), speC (SSON_3230).
  4-Aminobutyraldehyde => 4-Aminobutanoate. 4-Aminobutyraldehyde + NAD+ + H2O <=> 4-Aminobutanoate + NADH + H+ (R02549, EC 1.2.1.19). Catalysed by aminobutyraldehyde dehydrogenase: SSON_1693.
  Putrescine => 4-Aminobutyraldehyde. Putrescine + 2-Oxoglutarate <=> 4-Aminobutyraldehyde + L-Glutamate (R01155, EC 2.6.1.82). Catalysed by putrescine aminotransferase: ygjG (SSON_3211).
  L-Glutamate 5-semialdehyde => L-Glutamate. L-Glutamate 5-semialdehyde + NAD+ + H2O <=> L-Glutamate + NADH + H+ (R00245, EC 1.2.1.88). Catalysed by RHH-type transcriptional regulator, proline utilization regulon repressor / proline dehydrogenase / delta 1-pyrroline-5-carboxylate dehydrogenase: putA.
  (S)-1-Pyrroline-5-carboxylate => L-Glutamate. (S)-1-Pyrroline-5-carboxylate + NAD+ + 2 H2O <=> L-Glutamate + NADH + H+ (R00707, EC 1.2.1.88). Catalysed by RHH-type transcriptional regulator, proline utilization regulon repressor / proline dehydrogenase / delta 1-pyrroline-5-carboxylate dehydrogenase: putA.
  L-1-Pyrroline-3-hydroxy-5-carboxylate => Hydroxyproline. Hydroxyproline + NAD+ <=> L-1-Pyrroline-3-hydroxy-5-carboxylate + NADH + H+ (R03291, EC 1.5.1.2). Catalysed by pyrroline-5-carboxylate reductase: proC.
  L-1-Pyrroline-3-hydroxy-5-carboxylate => Hydroxyproline. Hydroxyproline + NADP+ <=> L-1-Pyrroline-3-hydroxy-5-carboxylate + NADPH + H+ (R03293, EC 1.5.1.2). Catalysed by pyrroline-5-carboxylate reductase: proC.
  L-4-Hydroxyglutamate semialdehyde => L-erythro-4-Hydroxyglutamate. L-erythro-4-Hydroxyglutamate + NADH + H+ <=> L-4-Hydroxyglutamate semialdehyde + NAD+ + H2O (R05051, EC 1.2.1.88). Catalysed by RHH-type transcriptional regulator, proline utilization regulon repressor / proline dehydrogenase / delta 1-pyrroline-5-carboxylate dehydrogenase: putA.
  L-erythro-4-Hydroxyglutamate => (4R)-4-Hydroxy-2-oxoglutarate. L-erythro-4-Hydroxyglutamate + 2-Oxoglutarate <=> (4R)-4-Hydroxy-2-oxoglutarate + L-Glutamate (R05052, EC 2.6.1.1). Catalysed by aspartate aminotransferase: aspC (SSON_0931).
  L-1-Pyrroline-3-hydroxy-5-carboxylate => L-erythro-4-Hydroxyglutamate. L-1-Pyrroline-3-hydroxy-5-carboxylate + NAD+ + 2 H2O <=> L-erythro-4-Hydroxyglutamate + NADH + H+ (R04444, EC 1.2.1.88). Catalysed by RHH-type transcriptional regulator, proline utilization regulon repressor / proline dehydrogenase / delta 1-pyrroline-5-carboxylate dehydrogenase: putA.
  L-1-Pyrroline-3-hydroxy-5-carboxylate => L-erythro-4-Hydroxyglutamate. L-1-Pyrroline-3-hydroxy-5-carboxylate + NADP+ + 2 H2O <=> L-erythro-4-Hydroxyglutamate + NADPH + H+ (R04445, EC 1.2.1.88). Catalysed by RHH-type transcriptional regulator, proline utilization regulon repressor / proline dehydrogenase / delta 1-pyrroline-5-carboxylate dehydrogenase: putA.

## Compounds on the reference map, across all species
Peptide; S-Adenosyl-L-methionine; Pyruvate; L-Glutamate; Glyoxylate; L-Arginine; L-Ornithine; Urea; Putrescine; L-Proline; Agmatine; Sarcosine; p-Coumaroyl-CoA; Creatine; Spermidine; 4-Aminobutanoate; Feruloyl-CoA; 5-Aminopentanoate; N-Carbamoylputrescine; L-Aspartate 4-semialdehyde; Nitric oxide; 4-Aminobutyraldehyde; Guanidinoacetate; Spermine; D-Proline; Creatinine; Homocarnosine; 1,3-Diaminopropane; 4-Guanidinobutanoate; N-Carbamoylsarcosine; 5-Amino-2-oxopentanoic acid; S-Adenosylmethioninamine; Hydroxyproline; L-Glutamate 5-semialdehyde; N-Acetyl-L-glutamate 5-semialdehyde; Nopaline; Phosphocreatine; N-Methylhydantoin; 4-Guanidinobutanal; N-Acetylputrescine; 4-Acetamidobutanoate; 4-Guanidinobutanamide; Phosphoguanidinoacetate; L-Glutamyl 5-phosphate; N2-Succinyl-L-arginine; Norspermidine; N2-Succinyl-L-ornithine; 1-Pyrroline-2-carboxylate; 5-Guanidino-2-oxopentanoate; (S)-1-Pyrroline-5-carboxylate; Octopine; L-1-Pyrroline-3-hydroxy-5-carboxylate; trans-3-Hydroxy-L-proline; N-Succinyl-L-glutamate; N-Succinyl-L-glutamate 5-semialdehyde; N(omega)-Hydroxyarginine; N4-Acetylaminobutanal; L-4-Hydroxyglutamate semialdehyde; L-Arginine phosphate; (4R)-4-Hydroxy-2-oxoglutarate; L-erythro-4-Hydroxyglutamate; Feruloylputrescine; gamma-L-Glutamylputrescine; gamma-Glutamyl-gamma-aminobutyraldehyde; 4-(L-gamma-Glutamylamino)butanoate; Carboxyspermidine; Carboxynorspermidine; p-Coumaroylputrescine; cis-3-Hydroxy-L-proline; N1-(3-Aminopropyl)agmatine; N1-[(S)-3-amino-3-carboxypropyl]agmatine

## Modules complete in this genome
  Polyamine biosynthesis, arginine => agmatine => putrescine => spermidine (M00133)
  GABA biosynthesis, prokaryotes, putrescine => GABA (M00136)
  Proline biosynthesis, glutamate => proline (M00015)
  Proline degradation, proline => glutamate (M00970)

## Related pathways
  Citrate cycle (TCA cycle); Arginine biosynthesis; Alanine, aspartate and glutamate metabolism; Glycine, serine and threonine metabolism; Cysteine and methionine metabolism; Lysine degradation; beta-Alanine metabolism; D-Amino acid metabolism; Glutathione metabolism; Glyoxylate and dicarboxylate metabolism; Butanoate metabolism; Pantothenate and CoA biosynthesis
